Organism: Thiocapsa roseopersicina. Proteins placed by automatic annotation (unreviewed entries).

Sub-pathway: GMP from XMP (L-Gln route)
Step 1 of 1: GMP synthase (glutamine-hydrolyzing) (EC 6.3.5.2). Genes: guaA (SAMN05421783_1113, A0A1H2XK81)
  XMP + L-glutamine + ATP + H2O = GMP + L-glutamate + AMP + diphosphate + 2 H(+) [RHEA:11680]

Pathway: GMP biosynthesis (purine metabolism) in Thiocapsa roseopersicina.
